Dimethylallyl diphosphate biosynthesis in Mesohalobacter halotolerans

Class: Isoprenoid biosynthesis. Proteins placed by automatic annotation (unreviewed entries).

Other members. Genes: FCN74_06380 (A0A4U5TRE9)
